Gluconeogenesis in Prosthecochloris aestuarii DSM 271

Class: Carbohydrate biosynthesis. Proteins placed by automatic annotation (unreviewed entries).

Member: phosphoenolpyruvate carboxykinase (GTP) (EC 4.1.1.32). Genes: pckG (Paes_0052, B4S986)
  oxaloacetate + GTP = phosphoenolpyruvate + GDP + CO2 [RHEA:10388]
Member: glucose-6-phosphate isomerase (EC 5.3.1.9). Genes: pgi (Paes_1339, B4S8H4)
  alpha-D-glucose 6-phosphate = beta-D-fructose 6-phosphate [RHEA:11816]
